One subsystem of AGORA2 Escherichia coli ERR2221401, a genome-scale metabolic model of Escherichia coli ERR2221401, version 2.01: 12 reactions and 8 genes.

- cytosine + H2O + H+ => Ammonium + uracil in the cytosol. Cytosine Deaminase (EC 3.5.4.1), encoded by ERR2221401.contigs.RAST.CDS.2239.
- phosphate + Uridine <=> alpha-D-Ribose 1-phosphate + uracil in the cytosol. Pyrimidine-Nucleoside Phosphorylase (Uracil) (EC 2.4.2.2, 2.4.2.3), encoded by ERR2221401.contigs.RAST.CDS.3469.
- dUTP + H2O => dUMP + H+ + Diphosphate in the cytosol. DUTP Diphosphatase (EC 3.6.1.-, 3.6.1.23, 3.6.1.9), encoded by ERR2221401.contigs.RAST.CDS.1414.
- dUMP + H2O => Deoxyuridine + phosphate in the cytosol. 5-Nucleotidase (dUMP) (EC 3.1.3.5, 3.1.3.89), encoded by (ERR2221401.contigs.RAST.CDS.2340 or ERR2221401.contigs.RAST.CDS.1143) or ERR2221401.contigs.RAST.CDS.1080.
- 5-Methylcytosine + H2O + H+ => Ammonium + Thymine in the cytosol. 5-Methylcytosine aminohydrolase (EC 3.5.4.1), encoded by ERR2221401.contigs.RAST.CDS.2239.
- phosphate + Thymidine <=> 2-Deoxy-D-ribose 1-phosphate + Thymine in the cytosol. Thymidine Phosphorylase (EC 2.4.2.2, 2.4.2.4), encoded by ERR2221401.contigs.RAST.CDS.4614.
- H2O + UMP => phosphate + Uridine in the cytosol. 5-Nucleotidase (UMP) (EC 3.1.3.5), encoded by ERR2221401.contigs.RAST.CDS.2340 or ERR2221401.contigs.RAST.CDS.1143.
- dCMP + H2O => Deoxycytidine + phosphate in the cytosol. 5-Nucleotidase (dCMP) (EC 3.1.3.5, 3.1.3.89), encoded by ERR2221401.contigs.RAST.CDS.2340 or ERR2221401.contigs.RAST.CDS.1143.
- Deoxycytidine + H2O + H+ => Deoxyuridine + Ammonium in the cytosol. Deoxycytidine Deaminase (EC 3.5.4.5), encoded by ERR2221401.contigs.RAST.CDS.4064.
- CMP + H2O => Cytidine + phosphate in the cytosol. 5-Nucleotidase (CMP) (EC 3.1.3.5, 3.1.3.91), encoded by ERR2221401.contigs.RAST.CDS.1143 or ERR2221401.contigs.RAST.CDS.2340.
- Cytidine + H2O + H+ => Ammonium + Uridine in the cytosol. Cytidine Deaminase (EC 3.5.4.5), encoded by ERR2221401.contigs.RAST.CDS.4064.
- dTMP + H2O => phosphate + Thymidine in the cytosol. 5-Nucleotidase (dTMP) (EC 3.1.3.35, 3.1.3.5, 3.1.3.89), encoded by ERR2221401.contigs.RAST.CDS.2340 or ERR2221401.contigs.RAST.CDS.1143.

Subsystem: Pyrimidine catabolism